L-proline biosynthesis in [Torrubiella] hemipterigena

Class: Amino-acid biosynthesis. Proteins placed by automatic annotation (unreviewed entries).

Sub-pathway: L-glutamate 5-semialdehyde from L-glutamate
Step 2 of 2: glutamate-5-semialdehyde dehydrogenase (EC 1.2.1.41). Genes: VHEMI10199 (A0A0A1TSY5)
  L-glutamate 5-semialdehyde + phosphate + NADP(+) = L-glutamyl 5-phosphate + NADPH + H(+) [RHEA:19541]

Sub-pathway: L-glutamate 5-semialdehyde from L-ornithine
Step 1 of 1: ornithine aminotransferase (EC 2.6.1.13). Genes: VHEMI07737 (A0A0A1TB96)
  a 2-oxocarboxylate + L-ornithine = L-glutamate 5-semialdehyde + an L-alpha-amino acid [RHEA:13877]

Sub-pathway: L-proline from L-glutamate 5-semialdehyde
Step 1 of 1: pyrroline-5-carboxylate reductase (EC 1.5.1.2). Genes: VHEMI05304 (A0A0A1TGN3)
  L-proline + NADP(+) = (S)-1-pyrroline-5-carboxylate + NADPH + 2 H(+) [RHEA:14109]
